Lipoteichoic acid biosynthesis in Listeria welshimeri serovar 6b str. SLCC5334

Class: Cell wall biogenesis. Proteins placed by automatic annotation (unreviewed entries).

Other members. Genes: dltD (lwe0953, A0AH89), dltB (lwe0955, A0AH91)
